Streptomycin biosynthesis - Paracoccus sp. Arc7-R13
KEGG pathway parr00521
Organism: Paracoccus sp. Arc7-R13 (Prokaryotes > Bacteria > Alphaproteobacteria > Paracoccus)
Genes are placed on KEGG's reference pathway by orthology. The organism may not use every step.
Class: Metabolism > Biosynthesis of other secondary metabolites

Streptomycin is an aminocyclitol-aminoglycoside antibiotic produced by Streptomyces griseus. Streptomycin consists of aminocyclitol (streptidine), 6-deoxyhexose (streptose), and N-methyl-L-glucosamine moieties, which are formed by independent biosynthetic pathways. All of the moieties are derived from D-glucose. The streptidine moiety is synthesized via myo-inositol, which is then oxidized at C-1 and transaminated to give scyllo-inosamine. After phosphorylation, the compound is transamidinated by arginine. The same procedure is repeated at the C-3 position. The streptose moiety is made from D-glucose via a dTDP-glucose pathway. The exact biosynthetic route for the N-methyl-L-glucosamine moiety is unknown, though the biosynthetic gene cluster have been proposed.

[dTDP-L-Rha biosynthesis, Glc-1P => dTDP-L-Rha (module M00793, complete in this genome)]
Step 1: D-Glucose 1-phosphate => dTDP-glucose. dTTP + D-Glucose 1-phosphate <=> Diphosphate + dTDP-glucose (R02328, EC 2.7.7.24). Catalysed by glucose-1-phosphate thymidylyltransferase: rfbA (EOJ32_02260).
Step 2: dTDP-glucose => dTDP-4-oxo-6-deoxy-D-glucose. dTDP-glucose <=> dTDP-4-oxo-6-deoxy-D-glucose + H2O (R06513, EC 4.2.1.46). Catalysed by dTDP-glucose 4,6-dehydratase: rfbB (EOJ32_02250).
Step 3: dTDP-4-oxo-6-deoxy-D-glucose <=> dTDP-4-dehydro-beta-L-rhamnose (R06514, EC 5.1.3.13). Catalysed by dTDP-4-dehydrorhamnose 3,5-epimerase: rfbC (EOJ32_02245).
Step 4: dTDP-4-dehydro-beta-L-rhamnose => dTDP-L-rhamnose. dTDP-L-rhamnose + NADP+ <=> dTDP-4-dehydro-beta-L-rhamnose + NADPH + H+ (R02777, EC 1.1.1.133). Catalysed by dTDP-4-dehydrorhamnose reductase: rfbD (EOJ32_02255).

[Further reactions]
* 1D-myo-Inositol 3-phosphate => myo-Inositol. 1D-myo-Inositol 3-phosphate + H2O <=> myo-Inositol + Orthophosphate (R01187, EC 3.1.3.25). Catalysed by myo-inositol-1(or 4)-monophosphatase: EOJ32_01995, EOJ32_04735, EOJ32_12715.
* D-Glucose => D-Glucose 6-phosphate. ATP + D-Glucose <=> ADP + D-Glucose 6-phosphate (R00299, EC 2.7.1.2). Catalysed by glucokinase: EOJ32_01925.

[Compounds on the reference map, across all species]
D-Glucose; D-Glucose 6-phosphate; D-Glucose 1-phosphate; myo-Inositol; Streptomycin; dTDP-4-dehydro-beta-L-rhamnose; 2,4,6/3,5-Pentahydroxycyclohexanone; dTDP-glucose; Streptidine 6-phosphate; Streptomycin 6-phosphate; 1-Amino-1-deoxy-scyllo-inositol; Dihydrostreptomycin 6-phosphate; 1-Amino-1-deoxy-scyllo-inositol 4-phosphate; 1-Guanidino-1-deoxy-scyllo-inositol 4-phosphate; 1D-1-Guanidino-3-amino-1,3-dideoxy-scyllo-inositol; dTDP-L-rhamnose; dTDP-L-dihydrostreptose; 1D-myo-Inositol 3-phosphate; 1-Guanidino-1-deoxy-scyllo-inositol; 1D-1-Guanidino-1-deoxy-3-dehydro-scyllo-inositol; O-(1->4)-alpha-L-Dihydrostreptosyl-streptidine 6-phosphate; NDP-N-methyl-L-glucosamine; N1-Amidinostreptamine 6-phosphate; dTDP-4-oxo-6-deoxy-D-glucose

[Modules complete in this genome]
* dTDP-L-Rha biosynthesis, Glc-1P => dTDP-L-Rha (M00793)

[Related pathways]
* Polyketide sugar unit biosynthesis
